Teichoic acid biosynthesis - Salinicoccus sp. HZC-1
KEGG pathway sahz00552
Organism: Salinicoccus sp. HZC-1 (Prokaryotes > Bacteria > Bacilli > Salinicoccus)
Projected from a reference pathway through KEGG orthologs, so not all of it need apply to this organism.
Only part of this genome's gene assignments is listed here.
Class: Metabolism > Glycan biosynthesis and metabolism

[Reactions]
  N-Acetyl-beta-D-mannosaminyl-(1->4)-N-acetyl-alpha-D-glucosaminyl-diphospho-ditrans,octacis-undecaprenol + CDP-glycerol => 4-O-[(2R)-1-Glycerophospho]-N-acetyl-beta-D-mannosaminyl-(1->4)-N-acetyl-alpha-D-glucosaminyl-diphospho-ditrans,octacis-undecaprenol. CDP-glycerol + N-Acetyl-beta-D-mannosaminyl-(1->4)-N-acetyl-alpha-D-glucosaminyl-diphospho-ditrans,octacis-undecaprenol <=> CMP + 4-O-[(2R)-1-Glycerophospho]-N-acetyl-beta-D-mannosaminyl-(1->4)-N-acetyl-alpha-D-glucosaminyl-diphospho-ditrans,octacis-undecaprenol (R12860, EC 2.7.8.44). Catalysed by teichoic acid glycerol-phosphate primase: ACKRAT_03685.
  UDP-N-acetyl-alpha-D-glucosamine => UDP-2-acetamido-4-dehydro-2,6-dideoxyglucose. UDP-N-acetyl-alpha-D-glucosamine <=> UDP-2-acetamido-4-dehydro-2,6-dideoxyglucose + H2O (R10266, EC 4.2.1.135). Catalysed by UDP-N-acetylglucosamine 4,6-dehydratase: ACKRAT_03815.
